Tropane, piperidine and pyridine alkaloid biosynthesis in Mycosphaerella graminicola (strain CBS 115943 / IPO323)
Subsystem of Path2Models BMID000000142190, a genome-scale metabolic model of Mycosphaerella graminicola (strain CBS 115943 / IPO323). It holds 4 reactions and 7 genes.
The model assigns no subsystems; reactions are grouped by the KEGG pathway of their KEGG reaction, so a group may be only a fragment of its pathway. Arrows are two-way because the pipeline did not curate directions.

1. L-Phenylalanine:2-oxoglutarate aminotransferase, EC 2.6.1.1, 2.6.1.24, 2.6.1.42, 2.6.1.5, 2.6.1.57, 2.6.1.58, 2.6.1.60, 2.6.1.7, 2.6.1.9
   2-oxoglutarate + L-phenylalanine <=> keto-phenylpyruvate + L-glutamate  (intracellular)
   Genes: MYCGRDRAFT_100367 or MYCGRDRAFT_65750 or MYCGRDRAFT_100271 or MYCGRDRAFT_53498

2. L-phenylalanine:pyruvate aminotransferase, EC 2.6.1.58
   pyruvate + L-phenylalanine <=> keto-phenylpyruvate + L-alanine zwitterion  (intracellular)
   Genes: MYCGRDRAFT_100271 or MYCGRDRAFT_100367 or MYCGRDRAFT_53498 or MYCGRDRAFT_65750

3. primary-amine oxidase, EC 1.4.3.21, 1.4.3.6
   H(+) + NH4(+) + 1-methylpyrrolinium + hydrogen peroxide <=> H(+) + N-methylputrescinium(2+) + dioxygen  (intracellular)
   Genes: MYCGRDRAFT_100462 or MYCGRDRAFT_100872 or MYCGRDRAFT_73347

4. primary-amine oxidase, EC 1.4.3.21
   H(+) + H2O + dioxygen + cadaverine <=> H(+) + NH4(+) + hydrogen peroxide + 5-aminopentanal  (intracellular)
   Genes: MYCGRDRAFT_100462 or MYCGRDRAFT_100872 or MYCGRDRAFT_73347

Genes: MYCGRDRAFT_100367, MYCGRDRAFT_65750, MYCGRDRAFT_100271, MYCGRDRAFT_53498, MYCGRDRAFT_100462, MYCGRDRAFT_100872, MYCGRDRAFT_73347